UMP biosynthesis via de novo pathway in Solitalea koreensis

Class: Pyrimidine metabolism. Proteins placed by automatic annotation (unreviewed entries).

Sub-pathway: (S)-dihydroorotate from bicarbonate
Step 1 of 3: carbamoyl-phosphate synthase (glutamine-hydrolyzing) (EC 6.3.5.5); glutaminase (EC 3.5.1.2). Genes: carA (SAMN06265350_10733, A0A521DIR0)
  hydrogencarbonate + L-glutamine + 2 ATP + H2O = carbamoyl phosphate + L-glutamate + 2 ADP + phosphate + 2 H(+) [RHEA:18633]
  L-glutamine + H2O = L-glutamate + NH4(+) [RHEA:15889]
Step 2 of 3: aspartate carbamoyltransferase (EC 2.1.3.2). Genes: pyrB (SAMN06265350_105144, A0A521D1V2)
  carbamoyl phosphate + L-aspartate = N-carbamoyl-L-aspartate + phosphate + H(+) [RHEA:20013]

Sub-pathway: orotate from (S)-dihydroorotate (quinone route)
Step 1 of 1: dihydroorotate dehydrogenase (quinone) (EC 1.3.5.2). Genes: pyrD (SAMN06265350_10610, A0A521D909)
  (S)-dihydroorotate + a quinone = orotate + a quinol [RHEA:30187]

Sub-pathway: UMP from orotate
Step 1 of 2: orotate phosphoribosyltransferase (EC 2.4.2.10). Genes: pyrE (SAMN06265350_105176, A0A521D4I4)
  orotidine 5'-phosphate + diphosphate = orotate + 5-phospho-alpha-D-ribose 1-diphosphate [RHEA:10380]
Step 2 of 2: orotidine-5'-phosphate decarboxylase (EC 4.1.1.23). Genes: SAMN06265350_10693 (A0A521D953)
  orotidine 5'-phosphate + H(+) = UMP + CO2 [RHEA:11596]
